A KEGG organism pathway
Organism: Notothenia coriiceps (black rockcod) (Eukaryotes > Animals > Fishes > other Teleostei)
Genes are placed on KEGG's reference pathway by orthology. The organism may not use every step.

[Interactions and regulation (reference wiring, genes placed by orthology)]
- Key: -> activation, -| inhibition, => induced expression, =| repressed expression, --- binding, -+- dissociation, ..> indirect effect, -/- lost interaction, ... state change.
- plcg1/104954784 [PLCG1] is linked to camk2b2/104947248 [CAMK2] via D-myo-Inositol 1,4,5-trisphosphate
- plcg1/104954784 [PLCG1] is linked to prkca group (prkca, prkcb, prkcg, 104965314 [PRKCB]) via Diacylglycerol
- src -> 104942825 [PTK2] (phosphorylation)
- 104953637 [BTC] -> erbb4
- erbb4 -> shc1/shc2/shc3 (phosphorylation)
- erbb4 -> pik3ca group (pik3ca, pik3r2, pik3r3b, pik3r1, pik3r3, 104956376 [PIK3CA_B_D], 104967189 [PIK3CA_B_D], 104943527 [PIK3R1_2_3], 104946911 [PIK3R1_2_3], 104959044 [PIK3R1_2_3])
- pik3ca group is linked to akt2 group (akt2, akt1, 104949463 [AKT], 104953747 [AKT], 104965645 [AKT]) via Phosphatidylinositol-3,4,5-trisphosphate
- akt2 group -> 104956725 [MTOR] (phosphorylation)
- akt2 group -| badb; gsk3ba; cdkn1bb/104955766 [CDKN1B] (phosphorylation)
- 104956725 [MTOR] -> rps6kb1/104965260 [RPS6KB] (phosphorylation)
- 104956725 [MTOR] -| eif4ebp1 (phosphorylation)
- erbb4 -> 104948337 [STAT5B]/104952122 [STAT5B] (phosphorylation)
- hbegfa -> erbb4
- ereg -> erbb4
- erbb2 -> shc1/shc2/shc3 (phosphorylation)
- nck2a -> pak2b group (pak2b, pak4, pak7, pak6, 104962330 [PAK3])
- pak2b group ..> map2k4a/map2k7/104947390 [MAP2K4]
- map2k4a/map2k7/104947390 [MAP2K4] -> mapk10/mapk8a/mapk9 (phosphorylation)
- mapk10/mapk8a/mapk9 -> june/jun/104967900 [JUN] (phosphorylation)
- crkl -> abl1
- the complex of erbb3a/erbb3b + erbb2 -> shc1/shc2/shc3 (phosphorylation)
- erbb3a/erbb3b -> pik3ca group
- gab1 -> pik3ca group
- hrasa/kras/104950842 [KRAS] -> braf/raf1a/104953267 [ARAF]
- braf/raf1a/104953267 [ARAF] -> map2k1/map2k2a/104965132 [MAP2K2] (phosphorylation)
- map2k1/map2k2a/104965132 [MAP2K2] -> mapk3/mapk1 (phosphorylation)
- mapk3/mapk1 -> myca/mych (phosphorylation)
- nrg3b -> erbb4
- nrg4 -> erbb4
- the complex of erbb4 + erbb2 -> shc1/shc2/shc3 (phosphorylation)
- the complex of erbb4 + erbb2 -> pik3ca group

[Genes]
- 104956376: LOW QUALITY PROTEIN: phosphatidylinositol 4,5-bisphosphate 3-kinase catalytic subunit delta isoform-like [K00922; EC 2.7.1.153]
- pik3ca (104960975): phosphatidylinositol 4,5-bisphosphate 3-kinase catalytic subunit alpha isoform [K00922; EC 2.7.1.153]
- 104967189: LOW QUALITY PROTEIN: phosphatidylinositol 4,5-bisphosphate 3-kinase catalytic subunit alpha isoform-like [K00922; EC 2.7.1.153]
- 104954784: 1-phosphatidylinositol 4,5-bisphosphate phosphodiesterase gamma-1-like [K01116; EC 3.1.4.11]
- plcg1 (104964925): 1-phosphatidylinositol 4,5-bisphosphate phosphodiesterase gamma-1 isoform X1 [K01116; EC 3.1.4.11]
- badb (104948201): bcl2-associated agonist of cell death [K02158]
- 104943527: phosphatidylinositol 3-kinase regulatory subunit alpha-like [K02649]
- pik3r2 (104944851): phosphatidylinositol 3-kinase regulatory subunit beta [K02649]
- 104946911: phosphatidylinositol 3-kinase regulatory subunit gamma-like isoform X1 [K02649]
- pik3r3b (104958341): phosphatidylinositol 3-kinase regulatory subunit gamma-like isoform X1 [K02649]
- 104959044: phosphatidylinositol 3-kinase regulatory subunit alpha-like [K02649]
- pik3r1 (104960305): phosphatidylinositol 3-kinase regulatory subunit alpha isoform X1 [K02649]
- pik3r3 (104967941): phosphatidylinositol 3-kinase regulatory subunit gamma [K02649]
- prkca (104952470): protein kinase C alpha type [K02677; EC 2.7.11.13]
- hrasa (104948001): GTPase HRas [K02833]
- gsk3ba (104952807): glycogen synthase kinase-3 beta isoform X1 [K03083; EC 2.7.11.26]
- egf (104953729): epidermal growth factor [K04357]
- braf (104967463): B-Raf proto-oncogene serine/threonine-protein kinase [K04365; EC 2.7.11.1]
- raf1a (104958741): RAF proto-oncogene serine/threonine-protein kinase isoform X1 [K04366; EC 2.7.11.1]
- map2k1 (104967860): dual specificity mitogen-activated protein kinase kinase 1 [K04368; EC 2.7.12.2]
- map2k2a (104963431): dual specificity mitogen-activated protein kinase kinase 2 [K04369; EC 2.7.12.2]
- 104965132: mitogen-activated protein kinase kinase 2 [K04369; EC 2.7.12.2]
- mapk3 (104942729): mitogen-activated protein kinase 1-like [K04371; EC 2.7.11.24]
- mapk1 (104953360): mitogen-activated protein kinase 1 [K04371; EC 2.7.11.24]
- myca (104954577): myc proto-oncogene protein [K04377]
- mych (104958803): transcriptional regulator Myc-A-like [K04377]
- pak2b (104962686): p21-activated kinase 2 [K04410; EC 2.7.11.1]
- map2k4a (104946717): mitogen-activated protein kinase kinase 4 [K04430; EC 2.7.12.2]
- 104947390: mitogen-activated protein kinase kinase 4 [K04430; EC 2.7.12.2]
- map2k7 (104951572): dual specificity mitogen-activated protein kinase kinase 7 [K04431; EC 2.7.12.2]
- crkl (104945371): C-crk adapter molecule crk [K04438]
- mapk10 (104954536): mitogen-activated protein kinase 10 isoform X1 [K04440; EC 2.7.11.24]
- mapk8a (104962527): mitogen-activated protein kinase 8 isoform X1 [K04440; EC 2.7.11.24]
- mapk9 (104965693): mitogen-activated protein kinase 9 [K04440; EC 2.7.11.24]
- june (104962417): transcription factor AP-1-like [K04448]
- jun (104964063): transcription factor AP-1 [K04448]
- 104967900: transcription factor AP-1-like [K04448]
- akt2 (104949205): RAC-beta serine/threonine-protein kinase [K04456; EC 2.7.11.1]
- 104949463: RAC serine/threonine-protein kinase [K04456; EC 2.7.11.1]
- akt1 (104949713): RAC-alpha serine/threonine-protein kinase [K04456; EC 2.7.11.1]
- 104953747: RAC serine/threonine-protein kinase [K04456; EC 2.7.11.1]
- 104965645: RAC serine/threonine-protein kinase [K04456; EC 2.7.11.1]
- 104947248: calcium/calmodulin-dependent protein kinase type II delta 1 chain-like [K04515; EC 2.7.11.17]
- camk2b2 (104948024): LOW QUALITY PROTEIN: calcium/calmodulin-dependent protein kinase type II subunit beta [K04515; EC 2.7.11.17]
- rps6kb1 (104949480): ribosomal protein S6 kinase beta-1 isoform X1 [K04688; EC 2.7.11.1]
- 104965260: ribosomal protein S6 kinase beta [K04688; EC 2.7.11.1]
- cbl (104965384): E3 ubiquitin-protein ligase CBL [K04707; EC 2.3.2.27]
- erbb2 (104946774): receptor tyrosine-protein kinase erbB-2 isoform X1 [K05083; EC 2.7.10.1]
- erbb3a (104941411): receptor tyrosine-protein kinase erbB-3 [K05084; EC 2.7.10.1]
- erbb3b (104956941): receptor tyrosine-protein kinase erbB-3 [K05084; EC 2.7.10.1]
- erbb4 (104953634): receptor tyrosine-protein kinase erbB-4 [K05085; EC 2.7.10.1]
- nrg3b (104963060): neuregulin 3 [K05457]
- nrg4 (104946595): neuregulin 4 [K05458]
- src (104942589): proto-oncogene tyrosine-protein kinase Src isoform X1 [K05704; EC 2.7.10.2]
- src (104966359): proto-oncogene tyrosine-protein kinase Src isoform X1 [K05704; EC 2.7.10.2]
- 104942825: focal adhesion kinase 1-like [K05725; EC 2.7.10.2]
- 104962330: p21-activated kinase 3 [K05733; EC 2.7.11.1]
- pak4 (104949688): p21-activated kinase 4 [K05734; EC 2.7.11.1]
- pak6 (104953739): p21-activated kinase 6 [K05735; EC 2.7.11.1]
- pak7 (104949786): p21-activated kinase 5 [K05736; EC 2.7.11.1]
- shc1 (104962177): SHC-transforming protein 1 [K06279]
- abl1 (104956356): abelson tyrosine-protein kinase 1 [K06619; EC 2.7.10.2]
- cdkn1bb (104955518): cyclin-dependent kinase inhibitor 1B [K06624]
- 104955766: cyclin-dependent kinase inhibitor 1B [K06624]
- 104956725: serine\/threonine-protein kinase mTOR-like [K07203; EC 2.7.11.1]
- eif4ebp1 (104941580): eukaryotic translation initiation factor 4E-binding protein 1 [K07205]
- 104950842: GTPase HRas-like [K07827]
- kras (104968078): GTPase KRas isoform X1 [K07827]
- hbegfa (104968122): heparin-binding EGF-like growth factor [K08523]
- tgfa (104955540): transforming growth factor, alpha [K08774]
- 104953267: A-Raf proto-oncogene serine/threonine-protein kinase [K08845; EC 2.7.11.1]
- gab1 (104964863): GRB2-associated-binding protein 1 [K09593]
- 104953637: betacellulin [K09783]
- ereg (104962240): epiregulin [K09784]
- 104948337: signal transducer and activator of transcription 5B-like [K11224]
- 104952122: signal transducer and activator of transcription 5B-like isoform X1 [K11224]
- shc2 (104958981): SHC-transforming protein 2 [K17447]
- shc3 (104940972): SHC-transforming protein 3 [K17448]
- 104965314: classical protein kinase C beta type [K19662; EC 2.7.11.13]
- prkcb (104967427): classical protein kinase C beta type [K19662; EC 2.7.11.13]
- prkcg (104960432): classical protein kinase C gamma type [K19663; EC 2.7.11.13]
- nck2a (104956509): NCK adaptor protein 2 [K19862]

This pathway is ErbB signaling pathway - Notothenia coriiceps (black rockcod).
KEGG pathway ncc04012
Class: Environmental Information Processing > Signal transduction

The ErbB family of receptor tyrosine kinases (RTKs) couples binding of extracellular growth factor ligands to intracellular signaling pathways regulating diverse biologic responses, including proliferation, differentiation, cell motility, and survival. Ligand binding to the four closely related members of this RTK family -epidermal growth factor receptor (EGFR, also known as ErbB-1 or HER1), ErbB-2 (HER2), ErbB-3 (HER3), and ErbB-4 (HER4)-induces the formation of receptor homo- and heterodimers and the activation of the intrinsic kinase domain, resulting in phosphorylation on specific tyrosine residues (pY) within the cytoplasmic tail. Signaling effectors containing binding pockets for pY-containing peptides are recruited to activated receptors and induce the various signaling pathways. The Shc- and/or Grb2-activated mitogen-activated protein kinase (MAPK) pathway is a common target downstream of all ErbB receptors. Similarly, the phosphatidylinositol-3-kinase (PI-3K) pathway is directly or indirectly activated by most ErbBs. Several cytoplasmic docking proteins appear to be recruited by specific ErbB receptors and less exploited by others. These include the adaptors Crk, Nck, the phospholipase C gamma (PLCgamma), the intracellular tyrosine kinase Src, or the Cbl E3 ubiquitin protein ligase.
